DTDP-L-rhamnose biosynthesis in Simplicispira metamorpha

Class: Carbohydrate biosynthesis. Proteins placed by automatic annotation (unreviewed entries).

Member: dTDP-4-dehydrorhamnose 3,5-epimerase (EC 5.1.3.13). Genes: EV674_14214 (A0A4R2MTC1)
  dTDP-4-dehydro-6-deoxy-alpha-D-glucose = dTDP-4-dehydro-beta-L-rhamnose [RHEA:16969]
Member: dTDP-4-dehydrorhamnose reductase (EC 1.1.1.133). Genes: EV674_14216 (A0A4R2MTA1)
  dTDP-beta-L-rhamnose + NADP(+) = dTDP-4-dehydro-beta-L-rhamnose + NADPH + H(+) [RHEA:21796]
